Lipoprotein biosynthesis (diacylglyceryl transfer) in Rosenbergiella nectarea

Class: Protein modification. Proteins placed by automatic annotation (unreviewed entries).

Member: phosphatidylglycerol--prolipoprotein diacylglyceryl transferase (EC 2.5.1.145). Genes: lgt (SAMN05216522_11527, A0A1H9MFN4)
  L-cysteinyl-[prolipoprotein] + a 1,2-diacyl-sn-glycero-3-phospho-(1'-sn-glycerol) = an S-1,2-diacyl-sn-glyceryl-L-cysteinyl-[prolipoprotein] + sn-glycerol 1-phosphate + H(+) [RHEA:56712]
